# Propanoate metabolism - Methanobacterium paludis
KEGG pathway mew00640
Organism: Methanobacterium paludis (Prokaryotes > Archaea > Methanobacteriota > Methanobacterium)
Genes are placed on KEGG's reference pathway by orthology. The organism may not use every step.
Class: Metabolism > Carbohydrate metabolism

Reactions
- Propanoyl-CoA <=> Propionyladenylate. Propionyladenylate + CoA <=> AMP + Propanoyl-CoA (R00926, EC 6.2.1.1). Catalysed by acetyl-CoA synthetase: MSWAN_0186, MSWAN_0738, MSWAN_1837.
- Propionyladenylate <=> Propanoate. ATP + Propanoate <=> Diphosphate + Propionyladenylate (R01354, EC 6.2.1.1). Catalysed by acetyl-CoA synthetase: MSWAN_0186, MSWAN_0738, MSWAN_1837.
- Propanoate <=> Propanoyl-CoA. ATP + Propanoate + CoA <=> ADP + Orthophosphate + Propanoyl-CoA (R00920, EC 6.2.1.13). Catalysed by acetate---CoA ligase (ADP-forming): MSWAN_0350.
- Propanoyl-CoA => 2-Oxobutanoate. 2 Oxidized ferredoxin + 2-Oxobutanoate + CoA <=> 2 Reduced ferredoxin + Propanoyl-CoA + CO2 + 2 H+ (R01199, EC 1.2.7.1). Catalysed by pyruvate ferredoxin oxidoreductase alpha subunit: MSWAN_1907; pyruvate ferredoxin oxidoreductase beta subunit: MSWAN_1908; pyruvate ferredoxin oxidoreductase delta subunit: MSWAN_1906; pyruvate ferredoxin oxidoreductase gamma subunit: MSWAN_1905.
- Enzyme N6-(dihydrolipoyl)lysine => Enzyme N6-(lipoyl)lysine. Enzyme N6-(dihydrolipoyl)lysine + NAD+ <=> Enzyme N6-(lipoyl)lysine + NADH + H+ (R07618, EC 1.8.1.4). Catalysed by dihydrolipoyl dehydrogenase: MSWAN_0587.
- Succinate <=> Succinyl-CoA. ATP + Succinate + CoA <=> ADP + Orthophosphate + Succinyl-CoA (R00405, EC 6.2.1.5). Catalysed by succinyl-CoA synthetase alpha subunit: MSWAN_1730; succinyl-CoA synthetase beta subunit: MSWAN_0223.
